DTTP biosynthesis in Domibacillus mangrovi

Class: Pyrimidine metabolism. Proteins placed by automatic annotation (unreviewed entries).

Member: thymidylate synthase (EC 2.1.1.45). Genes: thyA (BLL40_00330, A0A1Q5P6N6)
  dUMP + (6R)-5,10-methylene-5,6,7,8-tetrahydrofolate = 7,8-dihydrofolate + dTMP [RHEA:12104]
